L-Nδ-acetylornithine biosynthesis

Organism: Thellungiella parvula
Source: TparvulaCyc enzyme list, placed on PMN pathways by enzyme name (computationally predicted pathway/genome database)

Identifier: PWY-6922
Synonyms: L-N5-acetylornithine biosynthesis; Nδ-acetyl-L-ornithine biosynthesis; L-N-delta-acetylornithine biosynthesis; L-N-delta-acetylornithine biosynthesis; Nδ-acetyl-L-ornithine biosynthesis; L-N5-acetylornithine biosynthesis
Pathway class: L-Ornithine Biosynthesis
Evidence in the reference record: experimental
References: PMID 21917546

Summary (from the reference record of this pathway):
General Background Plants produce a number of non-standard amino acids that are not incorporated into proteins, including L-Nδ-acetylornithine [PMID 11354600, 12720365, 21917546]. Although some of these amino acids participate in primary metabolism, others may play a role in plant defense by directly causing harm to the attacking pathogen or herbivore or by making nitrogen less available to it (see refs in [PMID 21917546]). Elevated levels of L-Nδ-acetylornithine are produced in response to attack by several different insects, as well as the volatile phytohormone methyl jasmonate (MeJA) in Arabidopsis, and this compound can be detected in phloem exudates. L-Nδ-acetylornithine appears to act as a defense compound against phloem-feeding herbivores in Arabidopsis thaliana col where its effects may be both direct and indirect [PMID 21917546]. L-Nδ-acetylornithine has been detected in a number of different plants, including 25 ecotypes of Arabidopsis thaliana col. Within its larger taxonomic family, the Brassicaceae, this compound was also detected in Arabidopsis shokei, Arabidopsis suecica, Capsella rubella and Boechera stricta but it was not found in at least nine other related species that were tested including Brassica oleracea, Camelina sativa, and Thellungiella salsuginea [PMID 21917546]. However, L-Nδ-acetylornithine has been reported to exist in a number of other non-Brassicaceae plant species including Corydalis ochotensis, Asplenium nidus, Bistorta bistortoides and in the seeds of legumes such as Medicago truncatula, but its presence in other species, including several grasses, remains controversial [PMID 11809451, 21917546]. Outside of plants, L-Nδ-acetylornithine has been detected in mushrooms and in sea cucumber, but it is unclear how this non-standard amino acid is produced in these organisms. About This Pathway L-Nδ-acetylornithine can be produced from at least three different amino acids, namely, proline, arginine, and glutamate, based on radiotracer studies. It is likely that these are first transformed into the non-standard amino acid L-ornithine before they are acetylated by NATA1 [PMID 21917546]. Up-regulation of the flux through this pathway in Arabidopsis thaliana col appears to be regulated, at least in part, through changes in NATA1 transcript levels since stimuli such as MeJA and insect herbivory appear to cause increased levels of NATA1 expression followed by increased levels of L-Nδ-acetylornithine. There is evidence that L-Nδ-acetylornithine must also be broken down in Arabidopsis, but the catabolic pathway has not been uncovered to date [PMID 21917546].

Reaction steps:
1. L-glutamate + ATP => γ-L-glutamyl 5-phosphate + ADP (EC 2.7.2.11; GLUTKIN-RXN)
   enzyme: glutamate 5-kinase, encoded by TP4G22080, TP5G06860
2. γ-L-glutamyl 5-phosphate + NADPH + H+ => L-glutamate 5-semialdehyde + phosphate + NADP+ (EC 1.2.1.41; GLUTSEMIALDEHYDROG-RXN)
   enzyme: glutamate-5-semialdehyde dehydrogenase, encoded by TP4G22080, TP5G06860
3. an electron-transfer quinone + L-proline [in] => an electron-transfer quinol + H+ [in] + (S)-1-pyrroline-5-carboxylate [in] (EC 1.5.5.2; RXN-14903; location: inner membrane (sensu Gram-negative Bacteria))
   enzyme: proline dehydrogenase, encoded by TP7G03210, TP2G18240
4. H+ + H2O + (S)-1-pyrroline-5-carboxylate <=> L-glutamate 5-semialdehyde (SPONTPRO-RXN; spontaneous)
5. L-glutamate + L-glutamate 5-semialdehyde => L-ornithine + 2-oxoglutarate (EC 2.6.1.13; ORNITHINE-GLU-AMINOTRANSFERASE-RXN)
   enzyme: ornithine aminotransferase, encoded by TP2G11040
   follows step 2
6. H2O + L-arginine => urea + L-ornithine (EC 3.5.3.1; ARGINASE-RXN)
   enzyme: arginase, encoded by TP6G08900
7. L-ornithine => L-Nδ-acetylornithine (EC 2.3.1; RXN-12667)
   no enzyme is linked to this step in the database
   follows step 5

Genes (6): TP4G22080, TP5G06860, TP7G03210, TP2G18240, TP2G11040, TP6G08900
